One subsystem of EMBL GEMs Aquaspirillum serpens DSM 68, a genome-scale metabolic model of Aquaspirillum serpens DSM 68: 109 reactions and 15 genes.
The model file names no subsystems; reactions are grouped by the subsystem or pathway that their identifiers have in BiGG, VMH, KEGG or MetaCyc, so a group may be only a fragment of its pathway.

reaction | equation | compartment | EC | gene rule | PMID
2-acyl-glycerophospho-ethanolamine acyltransferase (n-C16:0) | 2-Acyl-sn-glycero-3-phosphoethanolamine (n-C16:0) + ATP + Hexadecanoate (n-C16:0) => AMP + Phosphatidylethanolamine (dihexadecanoyl, n-C16:0) + Diphosphate | cytosol | 2.3.1.40 | WP_022652580.1 | -
2-acyl-glycerophospho-ethanolamine acyltransferase (n-C18:0) | 2-Acyl-sn-glycero-3-phosphoethanolamine (n-C18:0) + ATP + Octadecanoate (n-C18:0) => AMP + Phosphatidylethanolamine (dioctadecanoyl, n-C18:0) + Diphosphate | cytosol | 2.3.1.40 | WP_022652580.1 | -
Acyl-(acyl carrier protein):phosphate acyltransferase (C12:0) | Dodecanoyl-ACP (n-C12:0ACP) + H+ + Phosphate => Acyl carrier protein + Dodecanoly-phosphate (n-C12:0) | cytosol | - | WP_052165365.1 or (WP_022652985.1 and WP_052165365.1) | -
Acyl-phosphate:glycerol-3-phosphate acyltransferase (C12:0) | Dodecanoly-phosphate (n-C12:0) + Glycerol 3-phosphate => 1-dodecanoyl-sn-glycerol 3-phosphate + H+ + Phosphate | cytosol | - | WP_022653461.1 | -
1-tetradecanoyl-sn-glycerol 3-phosphate O-acyltransferase (n-C12:0) | 1-dodecanoyl-sn-glycerol 3-phosphate + Dodecanoyl-ACP (n-C12:0ACP) => Acyl carrier protein + 1,2-didodecanoyl-sn-glycerol 3-phosphate | cytosol | 2.3.1.51 | WP_022653999.1 | -
CDP-diacylglycerol synthetase (n-C12:0) | CTP + H+ + 1,2-didodecanoyl-sn-glycerol 3-phosphate => CDP-1,2-didodecanoylglycerol + Diphosphate | cytosol | 2.7.7.41 | WP_022653117.1 | -
Phosphatidylglycerol synthase (n-C12:0) | CDP-1,2-didodecanoylglycerol + Glycerol 3-phosphate => CMP + H+ + Phosphatidylglycerophosphate (didodecanoyl, n-C12:0) | cytosol | 2.7.8.5 | WP_022654688.1 | -
Phosphatidylglycerol phosphate phosphatase (n-C14:0) | H2O + Phosphatidylglycerophosphate (didodecanoyl, n-C12:0) => Phosphatidylglycerol (didodecanoyl, n-C12:0) + Phosphate | cytosol | 3.1.3.27 | WP_022653351.1 | -
Phosphatidylserine syntase (n-C12:0) | CDP-1,2-didodecanoylglycerol + L-Serine => CMP + H+ + Phosphatidylserine (didodecanoyl, n-C12:0) | cytosol | 2.7.8.8 | WP_027405259.1 | -
Phosphatidylserine decarboxylase (n-C12:0) | H+ + Phosphatidylserine (didodecanoyl, n-C12:0) => CO2 + Phosphatidylethanolamine (didodecanoyl, n-C12:0) | cytosol | 4.1.1.65 | WP_027405268.1 | -
Acyl-(acyl carrier protein):phosphate acyltransferase (C14:0) | H+ + Myristoyl-ACP (n-C14:0ACP) + Phosphate => Acyl carrier protein + Tetradecanoyl-phosphate (n-C14:0) | cytosol | - | WP_052165365.1 or (WP_022652985.1 and WP_052165365.1) | -
Acyl-phosphate:glycerol-3-phosphate acyltransferase (C14:0) | Glycerol 3-phosphate + Tetradecanoyl-phosphate (n-C14:0) => 1-tetradecanoyl-sn-glycerol 3-phosphate + H+ + Phosphate | cytosol | - | WP_022653461.1 | -
1-tetradecanoyl-sn-glycerol 3-phosphate O-acyltransferase (n-C14:0) | 1-tetradecanoyl-sn-glycerol 3-phosphate + Myristoyl-ACP (n-C14:0ACP) => Acyl carrier protein + 1,2-ditetradecanoyl-sn-glycerol 3-phosphate | cytosol | 2.3.1.51 | WP_022653999.1 | -
CDP-diacylglycerol synthetase (n-C14:0) | CTP + H+ + 1,2-ditetradecanoyl-sn-glycerol 3-phosphate => CDP-1,2-ditetradecanoylglycerol + Diphosphate | cytosol | 2.7.7.41 | - | -
Phosphatidylglycerol synthase (n-C14:0) | CDP-1,2-ditetradecanoylglycerol + Glycerol 3-phosphate => CMP + H+ + Phosphatidylglycerophosphate (ditetradecanoyl, n-C14:0) | cytosol | - | WP_022654688.1 | -
Phosphatidylglycerol phosphate phosphatase (n-C14:0) | H2O + Phosphatidylglycerophosphate (ditetradecanoyl, n-C14:0) => Phosphatidylglycerol (ditetradecanoyl, n-C14:0) + Phosphate | cytosol | - | WP_022653351.1 | -
Phosphatidylserine syntase (n-C14:0) | CDP-1,2-ditetradecanoylglycerol + L-Serine => CMP + H+ + Phosphatidylserine (ditetradecanoyl, n-C14:0) | cytosol | - | - | -
Phosphatidylserine decarboxylase (n-C14:0) | H+ + Phosphatidylserine (ditetradecanoyl, n-C14:0) => CO2 + Phosphatidylethanolamine (ditetradecanoyl, n-C14:0) | cytosol | - | WP_027405268.1 | -
Acyl-(acyl carrier protein):phosphate acyltransferase (C14:1) | H+ + Phosphate + Cis-tetradec-7-enoyl-[acyl-carrier protein] (n-C14:1) => Acyl carrier protein + Tetradecanoyl-phosphate (n-C14:1) | cytosol | - | WP_052165365.1 or (WP_022652985.1 and WP_052165365.1) | -
Acyl-phosphate:glycerol-3-phosphate acyltransferase (C14:1) | Glycerol 3-phosphate + Tetradecanoyl-phosphate (n-C14:1) => 1-tetradec-7-enoyl-sn-glycerol 3-phosphate + H+ + Phosphate | cytosol | - | WP_022653461.1 | -
1-tetradec-7-enoyl-sn-glycerol 3-phosphate O-acyltransferase (n-C14:1) | 1-tetradec-7-enoyl-sn-glycerol 3-phosphate + Cis-tetradec-7-enoyl-[acyl-carrier protein] (n-C14:1) => Acyl carrier protein + 1,2-ditetradec-7-enoyl-sn-glycerol 3-phosphate | cytosol | 2.3.1.51 | WP_022653999.1 | -
CDP-diacylglycerol synthetase (n-C14:1) | CTP + H+ + 1,2-ditetradec-7-enoyl-sn-glycerol 3-phosphate => CDP-1,2-ditetradec-7-enoylglycerol + Diphosphate | cytosol | 2.7.7.41 | - | -
Phosphatidylglycerol synthase (n-C14:1) | CDP-1,2-ditetradec-7-enoylglycerol + Glycerol 3-phosphate => CMP + H+ + Phosphatidylglycerophosphate (ditetradec-7-enoyl, n-C14:1) | cytosol | - | WP_022654688.1 | -
Phosphatidylglycerol phosphate phosphatase (n-C14:1) | H2O + Phosphatidylglycerophosphate (ditetradec-7-enoyl, n-C14:1) => Phosphatidylglycerol (ditetradec-7-enoyl, n-C14:1) + Phosphate | cytosol | - | WP_022653351.1 | -
Phosphatidylserine syntase (n-C14:1) | CDP-1,2-ditetradec-7-enoylglycerol + L-Serine => CMP + H+ + Phosphatidylserine (ditetradec-7-enoyl, n-C14:1) | cytosol | - | - | -
Phosphatidylserine decarboxylase (n-C14:1) | H+ + Phosphatidylserine (ditetradec-7-enoyl, n-C14:1) => CO2 + Phosphatidylethanolamine (ditetradec-7-enoyl, n-C14:1) | cytosol | - | WP_027405268.1 | -
Acyl-(acyl carrier protein):phosphate acyltransferase (C16:0) | H+ + Palmitoyl-ACP (n-C16:0ACP) + Phosphate => Acyl carrier protein + Hexadecanoyl-phosphate (n-C16:0) | cytosol | - | WP_052165365.1 or (WP_022652985.1 and WP_052165365.1) | -
Acyl-phosphate:glycerol-3-phosphate acyltransferase (C16:0) | Glycerol 3-phosphate + Hexadecanoyl-phosphate (n-C16:0) => 1-hexadecanoyl-sn-glycerol 3-phosphate + H+ + Phosphate | cytosol | - | WP_022653461.1 | -
1-hexadecanoyl-sn-glycerol 3-phosphate O-acyltransferase (n-C16:0) | 1-hexadecanoyl-sn-glycerol 3-phosphate + Palmitoyl-ACP (n-C16:0ACP) => Acyl carrier protein + 1,2-dihexadecanoyl-sn-glycerol 3-phosphate | cytosol | 2.3.1.51 | WP_022653999.1 | -
CDP-diacylglycerol synthetase (n-C16:0) | CTP + H+ + 1,2-dihexadecanoyl-sn-glycerol 3-phosphate => CDP-1,2-dihexadecanoylglycerol + Diphosphate | cytosol | 2.7.7.41 | WP_022653117.1 | -
CDPPT160 | CDP-1,2-dihexadecanoylglycerol + Myo-Inositol => CMP + H+ + Phosphatidyl 1D myo inositol | cytosol | - | - | -
Phosphatidylglycerol synthase (n-C16:0) | CDP-1,2-dihexadecanoylglycerol + Glycerol 3-phosphate => CMP + H+ + Phosphatidylglycerophosphate (dihexadecanoyl, n-C16:0) | cytosol | 2.7.8.5 | WP_022654688.1 | -
Phosphatidylglycerol phosphate phosphatase (n-C16:0) | H2O + Phosphatidylglycerophosphate (dihexadecanoyl, n-C16:0) => Phosphatidylglycerol (dihexadecanoyl, n-C16:0) + Phosphate | cytosol | 3.1.3.27 | WP_022653351.1 | -
Phosphatidylserine syntase (n-C16:0) | CDP-1,2-dihexadecanoylglycerol + L-Serine => CMP + H+ + Phosphatidylserine (dihexadecanoyl, n-C16:0) | cytosol | 2.7.8.8 | WP_027405259.1 | -
Phosphatidylserine decarboxylase (n-C16:0) | H+ + Phosphatidylserine (dihexadecanoyl, n-C16:0) => CO2 + Phosphatidylethanolamine (dihexadecanoyl, n-C16:0) | cytosol | 4.1.1.65 | WP_027405268.1 | -
Acyl-(acyl carrier protein):phosphate acyltransferase (C16:1) | H+ + Cis-hexadec-9-enoyl-[acyl-carrier protein] (n-C16:1) + Phosphate => Acyl carrier protein + Hexadecanoyl-phosphate (n-C16:1) | cytosol | - | WP_052165365.1 or (WP_022652985.1 and WP_052165365.1) | -
Acyl-phosphate:glycerol-3-phosphate acyltransferase (C16:1) | Glycerol 3-phosphate + Hexadecanoyl-phosphate (n-C16:1) => 1-hexadec-9-enoyl-sn-glycerol 3-phosphate + H+ + Phosphate | cytosol | - | WP_022653461.1 | -
1-hexadec-7-enoyl-sn-glycerol 3-phosphate O-acyltransferase (n-C16:1) | 1-hexadec-9-enoyl-sn-glycerol 3-phosphate + Cis-hexadec-9-enoyl-[acyl-carrier protein] (n-C16:1) => Acyl carrier protein + 1,2-dihexadec-9-enoyl-sn-glycerol 3-phosphate | cytosol | 2.3.1.51 | WP_022653999.1 | -
CDP-diacylglycerol synthetase (n-C16:1) | CTP + H+ + 1,2-dihexadec-9-enoyl-sn-glycerol 3-phosphate => CDP-1,2-dihexadec-9-enoylglycerol + Diphosphate | cytosol | 2.7.7.41 | WP_022653117.1 | -
Phosphatidylglycerol synthase (n-C16:1) | CDP-1,2-dihexadec-9-enoylglycerol + Glycerol 3-phosphate => CMP + H+ + Phosphatidylglycerophosphate (dihexadec-9-enoyl, n-C16:1) | cytosol | 2.7.8.5 | WP_022654688.1 | -
Phosphatidylglycerol phosphate phosphatase (n-C16:1) | H2O + Phosphatidylglycerophosphate (dihexadec-9-enoyl, n-C16:1) => Phosphatidylglycerol (dihexadec-9-enoyl, n-C16:1) + Phosphate | cytosol | 3.1.3.27 | WP_022653351.1 | -
Phosphatidylserine syntase (n-C16:1) | CDP-1,2-dihexadec-9-enoylglycerol + L-Serine => CMP + H+ + Phosphatidylserine (dihexadec-9-enoyl, n-C16:1) | cytosol | 2.7.8.8 | WP_027405259.1 | -
Phosphatidylserine decarboxylase (n-C16:1) | H+ + Phosphatidylserine (dihexadec-9-enoyl, n-C16:1) => CO2 + Phosphatidylethanolamine (dihexadec-9enoyl, n-C16:1) | cytosol | 4.1.1.65 | WP_027405268.1 | -
Acyl-(acyl carrier protein):phosphate acyltransferase (C18:0) | H+ + Octadecanoyl-ACP (n-C18:0ACP) + Phosphate => Acyl carrier protein + Octadecanoyl-phosphate (n-C18:0) | cytosol | - | WP_052165365.1 or (WP_022652985.1 and WP_052165365.1) | -
Acyl-phosphate:glycerol-3-phosphate acyltransferase (C18:0) | Glycerol 3-phosphate + Octadecanoyl-phosphate (n-C18:0) => 1-octadecanoyl-sn-glycerol 3-phosphate + H+ + Phosphate | cytosol | - | WP_022653461.1 | -
1-octadecanoyl-sn-glycerol 3-phosphate O-acyltransferase (n-C18:0) | 1-octadecanoyl-sn-glycerol 3-phosphate + Octadecanoyl-ACP (n-C18:0ACP) => Acyl carrier protein + 1,2-dioctadecanoyl-sn-glycerol 3-phosphate | cytosol | 2.3.1.51 | WP_022653999.1 | -
CDP-diacylglycerol synthetase (n-C18:0) | CTP + H+ + 1,2-dioctadecanoyl-sn-glycerol 3-phosphate => CDP-1,2-dioctadecanoylglycerol + Diphosphate | cytosol | 2.7.7.41 | WP_022653117.1 | -
Phosphatidylglycerol synthase (n-C18:0) | CDP-1,2-dioctadecanoylglycerol + Glycerol 3-phosphate => CMP + H+ + Phosphatidylglycerophosphate (dioctadecanoyl, n-C18:0) | cytosol | 2.7.8.5 | WP_022654688.1 | -
Phosphatidylglycerol phosphate phosphatase (n-C18:0) | H2O + Phosphatidylglycerophosphate (dioctadecanoyl, n-C18:0) => Phosphatidylglycerol (dioctadecanoyl, n-C18:0) + Phosphate | cytosol | 3.1.3.27 | WP_022653351.1 | -
Phosphatidylserine syntase (n-C18:0) | CDP-1,2-dioctadecanoylglycerol + L-Serine => CMP + H+ + Phosphatidylserine (dioctadecanoyl, n-C18:0) | cytosol | 2.7.8.8 | WP_027405259.1 | -
Phosphatidylserine decarboxylase (n-C18:0) | H+ + Phosphatidylserine (dioctadecanoyl, n-C18:0) => CO2 + Phosphatidylethanolamine (dioctadecanoyl, n-C18:0) | cytosol | 4.1.1.65 | WP_027405268.1 | -
Acyl-(acyl carrier protein):phosphate acyltransferase (C18:1) | H+ + Cis-octadec-11-enoyl-[acyl-carrier protein] (n-C18:1) + Phosphate => Acyl carrier protein + Octadecanoyl-phosphate (n-C18:1) | cytosol | - | WP_052165365.1 or (WP_022652985.1 and WP_052165365.1) | -
Acyl-phosphate:glycerol-3-phosphate acyltransferase (C18:1) | Glycerol 3-phosphate + Octadecanoyl-phosphate (n-C18:1) => 1-octadec-11-enoyl-sn-glycerol 3-phosphate + H+ + Phosphate | cytosol | - | WP_022653461.1 | -
1-octadec-7-enoyl-sn-glycerol 3-phosphate O-acyltransferase (n-C18:1) | 1-octadec-11-enoyl-sn-glycerol 3-phosphate + Cis-octadec-11-enoyl-[acyl-carrier protein] (n-C18:1) => Acyl carrier protein + 1,2-dioctadec-11-enoyl-sn-glycerol 3-phosphate | cytosol | 2.3.1.51 | WP_022653999.1 | -
CDP-diacylglycerol synthetase (n-C18:1) | CTP + H+ + 1,2-dioctadec-11-enoyl-sn-glycerol 3-phosphate => CDP-1,2-dioctadec-11-enoylglycerol + Diphosphate | cytosol | 2.7.7.41 | WP_022653117.1 | -
Phosphatidylglycerol synthase (n-C18:1) | CDP-1,2-dioctadec-11-enoylglycerol + Glycerol 3-phosphate => CMP + H+ + Phosphatidylglycerophosphate (dioctadec-11-enoyl, n-C18:1) | cytosol | 2.7.8.5 | WP_022654688.1 | -
Phosphatidylglycerol phosphate phosphatase (n-C18:1) | H2O + Phosphatidylglycerophosphate (dioctadec-11-enoyl, n-C18:1) => Phosphatidylglycerol (dioctadec-11-enoyl, n-C18:1) + Phosphate | cytosol | 3.1.3.27 | WP_022653351.1 | -
Phosphatidylserine syntase (n-C18:1) | CDP-1,2-dioctadec-11-enoylglycerol + L-Serine => CMP + H+ + Phosphatidylserine (dioctadec-11-enoyl, n-C18:1) | cytosol | 2.7.8.8 | WP_027405259.1 | -
Phosphatidylserine decarboxylase (n-C18:1) | H+ + Phosphatidylserine (dioctadec-11-enoyl, n-C18:1) => CO2 + Phosphatidylethanolamine (dioctadec-11-enoyl, n-C18:1) | cytosol | 4.1.1.65 | WP_027405268.1 | -
Diacylglycerol kinase (n-C16:0) | 1,2-Diacyl-sn-glycerol (dihexadecanoyl, n-C16:0) + ATP => ADP + H+ + 1,2-dihexadecanoyl-sn-glycerol 3-phosphate | cytosol | 2.7.1.107 | WP_022653834.1 or WP_027405307.1 | -
Diacylglycerol kinase (n-C16:1) | 1,2-Diacyl-sn-glycerol (dihexadec-9-enoyl, n-C16:1) + ATP => ADP + H+ + 1,2-dihexadec-9-enoyl-sn-glycerol 3-phosphate | cytosol | - | WP_022653834.1 or WP_027405307.1 | -
Diacylglycerol kinase (n-C18:1) | 1,2-Diacyl-sn-glycerol (dioctadec-11-enoyl, n-C18:1) + ATP => ADP + H+ + 1,2-dioctadec-11-enoyl-sn-glycerol 3-phosphate | cytosol | - | WP_022653834.1 or WP_027405307.1 | -
Phosphatidylglycerol phosphate phosphatase (periplasm, n-C14:0) | H2O + Phosphatidylglycerophosphate (didodecanoyl, n-C12:0) => Phosphatidylglycerol (didodecanoyl, n-C12:0) + Phosphate | periplasm | 3.1.3.27 | WP_022653351.1 | -
Cardiolipin synthase (periplasmic, n-C12:0) | 2 Phosphatidylglycerol (didodecanoyl, n-C12:0) <=> Cardiolipin (tetradodecanoyl, n-C12:0) + Glycerol | periplasm | - | WP_022652565.1 | -
Cardiolipin hydrolase (periplasm, n-C12:0) | Cardiolipin (tetradodecanoyl, n-C12:0) + H2O => H+ + 1,2-didodecanoyl-sn-glycerol 3-phosphate + Phosphatidylglycerol (didodecanoyl, n-C12:0) | periplasm | - | - | -
Phospholipase A2 (phosphatidate, n-C12:0) (periplasm) | H2O + 1,2-didodecanoyl-sn-glycerol 3-phosphate => 1-dodecanoyl-sn-glycerol 3-phosphate + Dodecanoate (n-C12:0) + H+ | periplasm | 3.1.1.4 | - | -
Lysophospholipase L1 (2-acylglycerophosphotidate, n-C12:0) (periplasm) | 1-dodecanoyl-sn-glycerol 3-phosphate + H2O => Dodecanoate (n-C12:0) + Glycerol 3-phosphate + H+ | periplasm | 3.1.1.5 | WP_027405199.1 | -
Cardiolipin synthase (periplasmic, n-C14:0) | 2 Phosphatidylglycerol (ditetradecanoyl, n-C14:0) <=> Cardiolipin (tetratetradecanoyl, n-C14:0) + Glycerol | periplasm | - | WP_022652565.1 | -
Cardiolipin hydrolase (periplasm, n-C14:0) | Cardiolipin (tetratetradecanoyl, n-C14:0) + H2O => H+ + 1,2-ditetradecanoyl-sn-glycerol 3-phosphate + Phosphatidylglycerol (ditetradecanoyl, n-C14:0) | periplasm | - | - | -
Phospholipase A2 (phosphatidate, n-C14:0) (periplasm) | H2O + 1,2-ditetradecanoyl-sn-glycerol 3-phosphate => 1-tetradecanoyl-sn-glycerol 3-phosphate + H+ + Tetradecanoate (n-C14:0) | periplasm | 3.1.1.4 | - | -
Lysophospholipase L1 (2-acylglycerophosphotidate, n-C14:0) (periplasm) | 1-tetradecanoyl-sn-glycerol 3-phosphate + H2O => Glycerol 3-phosphate + H+ + Tetradecanoate (n-C14:0) | periplasm | 3.1.1.5 | WP_027405199.1 | -
Cardiolipin synthase (periplasmic, n-C14:1) | 2 Phosphatidylglycerol (ditetradec-7-enoyl, n-C14:1) <=> Cardiolipin (tetratetradec-7-enoyl, n-C14:1) + Glycerol | periplasm | - | WP_022652565.1 | -
Cardiolipin hydrolase (periplasm, n-C14:1) | Cardiolipin (tetratetradec-7-enoyl, n-C14:1) + H2O => H+ + 1,2-ditetradec-7-enoyl-sn-glycerol 3-phosphate + Phosphatidylglycerol (ditetradec-7-enoyl, n-C14:1) | periplasm | - | - | -
Phospholipase A2 (phosphatidate, n-C14:1) (periplasm) | H2O + 1,2-ditetradec-7-enoyl-sn-glycerol 3-phosphate => 1-tetradec-7-enoyl-sn-glycerol 3-phosphate + H+ + Tetradecenoate (n-C14:1) | periplasm | 3.1.1.4 | - | -
Lysophospholipase L1 (2-acylglycerophosphotidate, n-C14:1) (periplasm) | 1-tetradec-7-enoyl-sn-glycerol 3-phosphate + H2O => Glycerol 3-phosphate + H+ + Tetradecenoate (n-C14:1) | periplasm | 3.1.1.5 | WP_027405199.1 | -
Cardiolipin synthase (periplasmic, n-C16:0) | 2 Phosphatidylglycerol (dihexadecanoyl, n-C16:0) <=> Cardiolipin (tetrahexadecanoyl, n-C16:0) + Glycerol | periplasm | - | WP_022652565.1 | -
Cardiolipin hydrolase (periplasm, n-C16:0) | Cardiolipin (tetrahexadecanoyl, n-C16:0) + H2O => H+ + 1,2-dihexadecanoyl-sn-glycerol 3-phosphate + Phosphatidylglycerol (dihexadecanoyl, n-C16:0) | periplasm | - | - | -
Phospholipase A2 (phosphatidate, n-C16:0) (periplasm) | H2O + 1,2-dihexadecanoyl-sn-glycerol 3-phosphate => 1-hexadecanoyl-sn-glycerol 3-phosphate + H+ + Hexadecanoate (n-C16:0) | periplasm | 3.1.1.4 | - | -
Lysophospholipase L1 (2-acylglycerophosphotidate, n-C16:0) (periplasm) | 1-hexadecanoyl-sn-glycerol 3-phosphate + H2O => Glycerol 3-phosphate + H+ + Hexadecanoate (n-C16:0) | periplasm | 3.1.1.5 | WP_027405199.1 | -
Cardiolipin synthase (periplasmic, n-C16:1) | 2 Phosphatidylglycerol (dihexadec-9-enoyl, n-C16:1) <=> Cardiolipin (tetrahexadec-9-enoyl, n-C16:1) + Glycerol | periplasm | - | WP_022652565.1 | -
Cardiolipin hydrolase (periplasm, n-C16:1) | Cardiolipin (tetrahexadec-9-enoyl, n-C16:1) + H2O => H+ + 1,2-dihexadec-9-enoyl-sn-glycerol 3-phosphate + Phosphatidylglycerol (dihexadec-9-enoyl, n-C16:1) | periplasm | - | - | -
Phospholipase A2 (phosphatidate, n-C16:1) (periplasm) | H2O + 1,2-dihexadec-9-enoyl-sn-glycerol 3-phosphate => 1-hexadec-9-enoyl-sn-glycerol 3-phosphate + H+ + Hexadecenoate (n-C16:1) | periplasm | - | - | -
Lysophospholipase L1 (2-acylglycerophosphotidate, n-C16:1) (periplasm) | 1-hexadec-9-enoyl-sn-glycerol 3-phosphate + H2O => Glycerol 3-phosphate + H+ + Hexadecenoate (n-C16:1) | periplasm | - | WP_027405199.1 | -
Cardiolipin synthase (periplasmic, n-C18:0) | 2 Phosphatidylglycerol (dioctadecanoyl, n-C18:0) <=> Cardiolipin (tetraoctadecanoyl, n-C18:0) + Glycerol | periplasm | - | WP_022652565.1 | -
Cardiolipin hydrolase (periplasm, n-C18:0) | Cardiolipin (tetraoctadecanoyl, n-C18:0) + H2O => H+ + 1,2-dioctadecanoyl-sn-glycerol 3-phosphate + Phosphatidylglycerol (dioctadecanoyl, n-C18:0) | periplasm | - | - | -
Phospholipase A2 (phosphatidate, n-C18:0) (periplasm) | H2O + 1,2-dioctadecanoyl-sn-glycerol 3-phosphate => 1-octadecanoyl-sn-glycerol 3-phosphate + H+ + Octadecanoate (n-C18:0) | periplasm | 3.1.1.4 | - | -
Lysophospholipase L1 (2-acylglycerophosphotidate, n-C18:0) (periplasm) | 1-octadecanoyl-sn-glycerol 3-phosphate + H2O => Glycerol 3-phosphate + H+ + Octadecanoate (n-C18:0) | periplasm | 3.1.1.5 | WP_027405199.1 | -
Cardiolipin synthase (periplasmic, n-C18:1) | 2 Phosphatidylglycerol (dioctadec-11-enoyl, n-C18:1) <=> Cardiolipin (tetraoctadec-11-enoyl, n-C18:1) + Glycerol | periplasm | - | WP_022652565.1 | -
Cardiolipin hydrolase (periplasm, n-C18:1) | Cardiolipin (tetraoctadec-11-enoyl, n-C18:1) + H2O => H+ + 1,2-dioctadec-11-enoyl-sn-glycerol 3-phosphate + Phosphatidylglycerol (dioctadec-11-enoyl, n-C18:1) | periplasm | - | - | -
Phospholipase A2 (phosphatidate, n-C18:1) (periplasm) | H2O + 1,2-dioctadec-11-enoyl-sn-glycerol 3-phosphate => 1-octadec-11-enoyl-sn-glycerol 3-phosphate + H+ + Octadecenoate (n-C18:1) | periplasm | - | - | -
Lysophospholipase L1 (2-acylglycerophosphotidate, n-C18:1) (periplasm) | 1-octadec-11-enoyl-sn-glycerol 3-phosphate + H2O => Glycerol 3-phosphate + H+ + Octadecenoate (n-C18:1) | periplasm | - | WP_027405199.1 | -
Phosphatidylglycerol phosphate phosphatase (periplasm, n-C14:0) | H2O + Phosphatidylglycerophosphate (ditetradecanoyl, n-C14:0) => Phosphatidylglycerol (ditetradecanoyl, n-C14:0) + Phosphate | periplasm | - | WP_022653351.1 | -
Phosphatidylglycerol phosphate phosphatase (periplasm, n-C14:1) | H2O + Phosphatidylglycerophosphate (ditetradec-7-enoyl, n-C14:1) => Phosphatidylglycerol (ditetradec-7-enoyl, n-C14:1) + Phosphate | periplasm | - | WP_022653351.1 | -
Phosphatidylglycerol phosphate phosphatase (periplasm, n-C16:0) | H2O + Phosphatidylglycerophosphate (dihexadecanoyl, n-C16:0) => Phosphatidylglycerol (dihexadecanoyl, n-C16:0) + Phosphate | periplasm | 3.1.3.27 | WP_022653351.1 | -
Phosphatidylglycerol phosphate phosphatase (periplasm, n-C16:1) | H2O + Phosphatidylglycerophosphate (dihexadec-9-enoyl, n-C16:1) => Phosphatidylglycerol (dihexadec-9-enoyl, n-C16:1) + Phosphate | periplasm | 3.1.3.27 | WP_022653351.1 | -
Phosphatidylglycerol phosphate phosphatase (periplasm, n-C18:0) | H2O + Phosphatidylglycerophosphate (dioctadecanoyl, n-C18:0) => Phosphatidylglycerol (dioctadecanoyl, n-C18:0) + Phosphate | periplasm | 3.1.3.27 | WP_022653351.1 | -
Phosphatidylglycerol phosphate phosphatase (periplasm, n-C18:1) | H2O + Phosphatidylglycerophosphate (dioctadec-11-enoyl, n-C18:1) => Phosphatidylglycerol (dioctadec-11-enoyl, n-C18:1) + Phosphate | periplasm | 3.1.3.27 | WP_022653351.1 | -
Phospholipase A2 (phosphatidylethanolamine, n-C12:0) (periplasm) | H2O + Phosphatidylethanolamine (didodecanoyl, n-C12:0) => 1-Acyl-sn-glycero-3-phosphoethanolamine (n-C12:0) + Dodecanoate (n-C12:0) + H+ | periplasm | - | - | -
Lysophospholipase L1 (2-acylglycerophosphoethanolamine, n-C12:0) (periplasm) | 1-Acyl-sn-glycero-3-phosphoethanolamine (n-C12:0) + H2O => Dodecanoate (n-C12:0) + Sn-Glycero-3-phosphoethanolamine + H+ | periplasm | - | WP_027405199.1 | -
Phospholipase A2 (phosphatidylethanolamine, n-C14:0) (periplasm) | H2O + Phosphatidylethanolamine (ditetradecanoyl, n-C14:0) => 1-Acyl-sn-glycero-3-phosphoethanolamine (n-C14:0) + H+ + Tetradecanoate (n-C14:0) | periplasm | - | - | -
Lysophospholipase L1 (2-acylglycerophosphoethanolamine, n-C14:0) (periplasm) | 1-Acyl-sn-glycero-3-phosphoethanolamine (n-C14:0) + H2O => Sn-Glycero-3-phosphoethanolamine + H+ + Tetradecanoate (n-C14:0) | periplasm | - | WP_027405199.1 | -
Phospholipase A2 (phosphatidylethanolamine, n-C14:1) (periplasm) | H2O + Phosphatidylethanolamine (ditetradec-7-enoyl, n-C14:1) => 1-Acyl-sn-glycero-3-phosphoethanolamine (n-C14:1) + H+ + Tetradecenoate (n-C14:1) | periplasm | - | - | -
Lysophospholipase L1 (2-acylglycerophosphoethanolamine, n-C14:1) (periplasm) | 1-Acyl-sn-glycero-3-phosphoethanolamine (n-C14:1) + H2O => Sn-Glycero-3-phosphoethanolamine + H+ + Tetradecenoate (n-C14:1) | periplasm | - | WP_027405199.1 | -
Phospholipase A2 (phosphatidylethanolamine, n-C16:0) (periplasm) | H2O + Phosphatidylethanolamine (dihexadecanoyl, n-C16:0) => 1-Acyl-sn-glycero-3-phosphoethanolamine (n-C16:0) + H+ + Hexadecanoate (n-C16:0) | periplasm | - | - | -
Lysophospholipase L1 (2-acylglycerophosphoethanolamine, n-C16:0) (periplasm) | 1-Acyl-sn-glycero-3-phosphoethanolamine (n-C16:0) + H2O => Sn-Glycero-3-phosphoethanolamine + H+ + Hexadecanoate (n-C16:0) | periplasm | - | WP_027405199.1 | -
Phospholipase A2 (phosphatidylethanolamine, n-C18:0) (periplasm) | H2O + Phosphatidylethanolamine (dioctadecanoyl, n-C18:0) => 1-Acyl-sn-glycero-3-phosphoethanolamine (n-C18:0) + H+ + Octadecanoate (n-C18:0) | periplasm | - | - | -
Lysophospholipase L1 (2-acylglycerophosphoethanolamine, n-C18:0) (periplasm) | 1-Acyl-sn-glycero-3-phosphoethanolamine (n-C18:0) + H2O => Sn-Glycero-3-phosphoethanolamine + H+ + Octadecanoate (n-C18:0) | periplasm | - | WP_027405199.1 | -
Glycerol-3-phosphate dehydrogenase (NAD) | Glycerol 3-phosphate + NAD+ <=> Dihydroxyacetone phosphate + H+ + NADH | cytosol | 1.1.1.94 | WP_022653441.1 | -
Glycerol-3-phosphate dehydrogenase (NADP) | Dihydroxyacetone phosphate + H+ + NADPH => Glycerol 3-phosphate + NADP+ | cytosol | 1.1.1.94 | WP_022653441.1 | -

Subsystem: Glycerophospholipid metabolism